N(7)-methylguanine-tRNA biosynthesis in Butyricicoccus pullicaecorum 1.2

Class: tRNA modification. Proteins placed by automatic annotation (unreviewed entries).

Member: tRNA (guanine(46)-N(7))-methyltransferase (EC 2.1.1.33). Genes: trmB (HMPREF1526_02856, R8VRK3)
  guanosine(46) in tRNA + S-adenosyl-L-methionine = N(7)-methylguanosine(46) in tRNA + S-adenosyl-L-homocysteine [RHEA:42708]
